Adipocytokine signaling pathway - Empidonax traillii (willow flycatcher)
KEGG pathway etl04920
Organism: Empidonax traillii (willow flycatcher) (Eukaryotes > Animals > Birds > Passeriformes)
Derived from the reference map by orthology, which does not show that the pathway is active here.
Class: Organismal Systems > Endocrine system

## Interactions and regulation (reference wiring, genes placed by orthology)
* Key: -> activation, -| inhibition, => induced expression, =| repressed expression, --- binding, -+- dissociation, ..> indirect effect, -/- lost interaction, ... state change.
* TNFRSF1A -> TRADD
* TRADD -> TRAF2
* TRAF2 -> MTOR; MAPK8/MAPK10/MAPK9; CHUK/IKBKB (indirect effect)
* MTOR -| IRS1/IRS4/IRS2
* CHUK/IKBKB phosphorylates NFKBIB/NFKBIA/NFKBIE
* CHUK/IKBKB -| IRS1/IRS4/IRS2 (phosphorylation)
* MAPK8/MAPK10/MAPK9 -| IRS1/IRS4/IRS2 (phosphorylation)
* 114056923 [TNFRSF1B] -> TRAF2
* NFKB1 -+- NFKBIB/NFKBIA/NFKBIE
* NFKB1 => SOCS3
* SOCS3 -| IRS1/IRS4/IRS2; LEPR; JAK2
* LEPR -> JAK2
* LEPR -> PPARA; STK11 (indirect effect)
* JAK2 -> STAT3; PTPN11/114071019 [PTPN11] (phosphorylation)
* STAT3 => SOCS3; CPT1A/114071662 [CPT1B]
* STAT3 =| PPARGC1A; AGRP; NPY
* CPT1A/114071662 [CPT1B] is linked to ACSL1 group (ACSL1, ACSL5, ACSL4, ACSL6, ACSL3, ACSBG1, ACSBG2) via Acyl-CoA
* ACSL1 group is linked to Fatty acid (relation type not given)
* PPARA => CPT1A/114071662 [CPT1B]
* PPARA is linked to Long-chain fatty acid (relation type not given)
* STK11 -> PRKAA2 group (PRKAA2, PRKAA1, PRKAB1, PRKAB2, PRKAG3, PRKAG2, PRKAG1, 114068623 [PRKAA]) (phosphorylation)
* PRKAA2 group -> 114071965 [SLC2A4]/114070824 [SLC2A1] (indirect effect)
* PRKAA2 group -| PCK1; G6PC1/G6PC3/G6PC2 (indirect effect)
* PRKAA2 group -| ACACB (phosphorylation)
* ACACB is linked to CPT1A/114071662 [CPT1B] via Malonyl-CoA
* PRKCQ -> CHUK/IKBKB; MAPK8/MAPK10/MAPK9
* PRKCQ is linked to Diacylglycerol (relation type not given)
* AKT3/AKT1 is linked to N-Acylsphingosine (relation type not given)
* CD36 is linked to Fatty acid (relation type not given)
* 114072465 [LEP] -> LEPR
* ADIPOQ -> ADIPOR2/ADIPOR1
* ADIPOR2/ADIPOR1 -> PPARA (indirect effect)
* ADIPOR2/ADIPOR1 --- APPL1
* Calcium cation -> CAMKK2
* CAMKK2 -> PRKAA2 group (phosphorylation)
* RXRA/RXRG/114072199 [RXRB] is linked to 9-cis-Retinoic acid (relation type not given)

## Genes
* G6PC1 (114063657): glucose-6-phosphatase [K01084; EC 3.1.3.9]
* G6PC3 (114069040): glucose-6-phosphatase 3 isoform X1 [K01084; EC 3.1.3.9]
* G6PC2 (114073752): glucose-6-phosphatase 2 isoform X1 [K01084; EC 3.1.3.9]
* PCK1 (114056225): phosphoenolpyruvate carboxykinase, cytosolic [GTP] isoform X1 [K01596; EC 4.1.1.32]
* ACSL1 (114055576): long-chain-fatty-acid--CoA ligase 1 [K01897; EC 6.2.1.3]
* ACSL5 (114057393): long-chain-fatty-acid--CoA ligase 5 [K01897; EC 6.2.1.3]
* ACSL4 (114059693): long-chain-fatty-acid--CoA ligase 4 isoform X1 [K01897; EC 6.2.1.3]
* ACSL6 (114065700): long-chain-fatty-acid--CoA ligase 6 isoform X1 [K01897; EC 6.2.1.3]
* ACSL3 (114067625): long-chain-fatty-acid--CoA ligase 3 [K01897; EC 6.2.1.3]
* ACACB (114062660): acetyl-CoA carboxylase 2 [K01946; EC 6.4.1.2, 6.3.4.14, 2.1.3.15]
* NFKB1 (114068171): nuclear factor NF-kappa-B p105 subunit [K02580]
* NFKBIB (114071413): NF-kappa-B inhibitor beta [K02581]
* TNFRSF1A (114062554): tumor necrosis factor receptor superfamily member 1A [K03158]
* TRADD (114067239): tumor necrosis factor receptor type 1-associated DEATH domain protein [K03171]
* TRAF2 (114064144): TNF receptor-associated factor 2 [K03173; EC 2.3.2.27]
* MAPK8 (114054718): mitogen-activated protein kinase 8 isoform X1 [K04440; EC 2.7.11.24]
* MAPK10 (114059149): mitogen-activated protein kinase 10 isoform X1 [K04440; EC 2.7.11.24]
* MAPK9 (114065198): mitogen-activated protein kinase 9 isoform X1 [K04440; EC 2.7.11.24]
* JAK2 (114056124): Janus kinase 2 [K04447; EC 2.7.10.2]
* AKT3 (114059171): RAC-gamma serine/threonine-protein kinase [K04456; EC 2.7.11.1]
* AKT1 (114066717): RAC-alpha serine/threonine-protein kinase isoform X1 [K04456; EC 2.7.11.1]
* CHUK (114067570): inhibitor of nuclear factor kappa-B kinase subunit alpha [K04467; EC 2.7.11.10]
* STAT3 (114063626): signal transducer and activator of transcription 3 [K04692]
* SOCS3 (114060367): suppressor of cytokine signaling 3 [K04696]
* NFKBIA (114065291): NF-kappa-B inhibitor alpha [K04734]
* LEPR (114061074): leptin receptor [K05062]
* 114056923: tumor necrosis factor receptor superfamily member 1B [K05141]
* AGRP (114063456): agouti related protein [K05231]
* NPY (114063587): neuropeptide Y [K05232]
* 114072465: leptin [K05424]
* NFKBIE (114059348): NF-kappa-B inhibitor epsilon [K05872]
* CD36 (114058721): platelet glycoprotein 4 [K06259]
* IRS4 (114059692): insulin receptor substrate 4 [K07187]
* IRS2 (114073373): insulin receptor substrate 2 isoform X1 [K07187]
* 114071965: solute carrier family 2, facilitated glucose transporter member 4-like [K07191]
* PRKAA2 (114055190): 5'-AMP-activated protein kinase catalytic subunit alpha-2 [K07198; EC 2.7.11.31]
* PRKAA1 (114063712): 5'-AMP-activated protein kinase catalytic subunit alpha-1 [K07198; EC 2.7.11.31]
* 114068623: 5'-AMP-activated protein kinase catalytic subunit alpha-1-like [K07198; EC 2.7.11.31]
* PRKAB1 (114056606): 5'-AMP-activated protein kinase subunit beta-1 isoform X1 [K07199]
* PRKAB2 (114063939): 5'-AMP-activated protein kinase subunit beta-2 isoform X1 [K07199]
* PRKAG3 (114055316): 5'-AMP-activated protein kinase subunit gamma-3 [K07200]
* PRKAG2 (114062395): 5'-AMP-activated protein kinase subunit gamma-2 isoform X1 [K07200]
* PRKAG1 (114071070): 5'-AMP-activated protein kinase subunit gamma-1 [K07200]
* PPARGC1A (114057281): peroxisome proliferator-activated receptor gamma coactivator 1-alpha isoform X1 [K07202]
* MTOR (114056898): serine/threonine-protein kinase mTOR isoform X1 [K07203; EC 2.7.11.1]
* IKBKB (114066442): inhibitor of nuclear factor kappa-B kinase subunit beta isoform X1 [K07209; EC 2.7.11.10]
* PTPN11 (114062648): tyrosine-protein phosphatase non-receptor type 11 [K07293; EC 3.1.3.48]
* 114071019: tyrosine-protein phosphatase non-receptor type 11 [K07293; EC 3.1.3.48]
* PPARA (114066466): peroxisome proliferator-activated receptor alpha [K07294]
* ADIPOQ (114057717): adiponectin [K07296]
* ADIPOR2 (114069181): adiponectin receptor [K07297]
* ADIPOR1 (114072219): adiponectin receptor [K07297]
* STK11 (114066360): serine/threonine-protein kinase 11 [K07298; EC 2.7.11.1]
* 114070824: solute carrier family 2, facilitated glucose transporter member 1 isoform X1 [K07299]
* CAMKK2 (114054952): calcium/calmodulin-dependent protein kinase kinase 2 [K07359; EC 2.7.11.17]
* RXRA (114059088): retinoid X receptor alpha [K08524]
* 114072199: retinoid X receptor beta [K08525]
* RXRG (114063559): retinoid X receptor gamma [K08526]
* APPL1 (114057939): DCC-interacting protein 13-alpha [K08733]
* CPT1A (114056757): carnitine O-palmitoyltransferase 1, liver isoform [K08765; EC 2.3.1.21]
* ACSBG1 (114066690): long-chain-fatty-acid--CoA ligase ACSBG1 isoform X1 [K15013; EC 6.2.1.3]
* ACSBG2 (114070811): long-chain-fatty-acid--CoA ligase ACSBG2 [K15013; EC 6.2.1.3]
* IRS1 (114068746): insulin receptor substrate 1 [K16172]
* PRKCQ (114067845): novel protein kinase C theta type [K18052; EC 2.7.11.13]
* 114071662: carnitine O-palmitoyltransferase 1, muscle isoform-like [K19523; EC 2.3.1.21]
